Organism: Sorghum bicolor
Source: MapMan bin assignment (PLAZA 5.0)

Genes assigned to this bin (2):
- LOC8072624 (phosphopantothenate--cysteine ligase 1)
- LOC8080899 (phosphopantothenate--cysteine ligase 2)

MapMan bin: Coenzyme metabolism > coenzyme A biosynthesis > phosphopantothenoylcysteine synthetase
Identifier: 7.4.3
Parent bin: Coenzyme metabolism > coenzyme A biosynthesis
